Secondary metabolism > phenolics > flavonoid biosynthesis > flavonol glycosides > flavonol-3-O-rhamnosyltransferase
Setaria viridis, MapMan bin assignment (PLAZA 5.0)

Identifier: 9.2.2.7.2
Parent bin: Secondary metabolism > phenolics > flavonoid biosynthesis > flavonol glycosides

Genes assigned to this bin (2):
- LOC117865125 (anthocyanidin 3-O-glucosyltransferase)
- LOC117851582 (anthocyanidin 3-O-glucosyltransferase)
